Pathway: Folate transport and metabolism - Burkholderia thailandensis E254
KEGG pathway bthe04981
Organism: Burkholderia thailandensis E254 (Prokaryotes > Bacteria > Betaproteobacteria > Burkholderia)
The steps and any description are KEGG's general ones. This genome's genes are matched to them by orthology.
Class: Organismal Systems > Digestive system

Genes:
- BTN_1248: 5-formyltetrahydrofolate cyclo-ligase [K01934; EC 6.3.3.2]
- BTN_40: dihydrofolate reductase family protein [K00287; EC 1.5.1.3]
- BTN_317: beta-eliminating lyase family protein [K00600; EC 2.1.2.1]
- glyA2 (BTN_4277): serine hydroxymethyltransferase 2 [K00600; EC 2.1.2.1]
- thyA (BTN_35): thymidylate synthase [K00560; EC 2.1.1.45]
- BTN_3630: thymidylate synthase family protein [K00560; EC 2.1.1.45]
- metH (BTN_1370): methionine synthase [K00548; EC 2.1.1.13]
- BTN_1371: homocysteine S-methyltransferase family protein [K00548; EC 2.1.1.13]
